L-arginine biosynthesis in Psychroflexus salarius

Class: Amino-acid biosynthesis. Proteins placed by automatic annotation (unreviewed entries).

Sub-pathway: carbamoyl phosphate from bicarbonate
Step 1 of 1: carbamoyl-phosphate synthase (glutamine-hydrolyzing) (EC 6.3.5.5). Genes: carA (SAMN05444278_102230, A0A1M4U8E8)
  hydrogencarbonate + L-glutamine + 2 ATP + H2O = carbamoyl phosphate + L-glutamate + 2 ADP + phosphate + 2 H(+) [RHEA:18633]
  L-glutamine + H2O = L-glutamate + NH4(+) [RHEA:15889]
